Phosphatidylethanolamine biosynthesis in Apibacter mensalis

Class: Phospholipid metabolism. Proteins placed by automatic annotation (unreviewed entries).

Sub-pathway: phosphatidylethanolamine from CDP-diacylglycerol
Step 2 of 2: phosphatidylserine decarboxylase (EC 4.1.1.65). Genes: psd (Ga0061079_10886, A0A0X3AQP7)
  a 1,2-diacyl-sn-glycero-3-phospho-L-serine + H(+) = a 1,2-diacyl-sn-glycero-3-phosphoethanolamine + CO2 [RHEA:20828]
